L-valine biosynthesis in Falsiruegeria mediterranea M17

Class: Amino-acid biosynthesis. Proteins placed by automatic annotation (unreviewed entries).

Sub-pathway: L-valine from pyruvate
Step 1 of 4: acetolactate synthase (EC 2.2.1.6). Genes: ilvH (TRM7615_04528, A0A2R8CEZ5), ilvB_2 (TRM7615_04527, A0A2R8CF12)
  2 pyruvate + H(+) = (2S)-2-acetolactate + CO2 [RHEA:25249]
Step 2 of 4: ketol-acid reductoisomerase (NADP(+)) (EC 1.1.1.86); ketol-acid reductoisomerase [NAD(P)(+)] (EC 1.1.1.383). Genes: ilvC (TRM7615_00938, A0A2R8C4U0)
  (2R)-2,3-dihydroxy-3-methylbutanoate + NADP(+) = (2S)-2-acetolactate + NADPH + H(+) [RHEA:22068]
  (2R,3R)-2,3-dihydroxy-3-methylpentanoate + NADP(+) = (S)-2-ethyl-2-hydroxy-3-oxobutanoate + NADPH + H(+) [RHEA:13493]
Step 3 of 4: dihydroxy-acid dehydratase (EC 4.2.1.9). Genes: ilvD_2 (TRM7615_04172, A0A2R8CE96)
  (2R)-2,3-dihydroxy-3-methylbutanoate = 3-methyl-2-oxobutanoate + H2O [RHEA:24809]
  (2R,3R)-2,3-dihydroxy-3-methylpentanoate = (S)-3-methyl-2-oxopentanoate + H2O [RHEA:27694]
Step 3 of 4: dihydroxy-acid dehydratase (EC 4.2.1.9). Genes: ilvD_1 (TRM7615_00279, A0A2R8C318)
  (2R,3R)-2,3-dihydroxy-3-methylpentanoate = (S)-3-methyl-2-oxopentanoate + H2O [RHEA:27694]
  (2R)-2,3-dihydroxy-3-methylbutanoate = 3-methyl-2-oxobutanoate + H2O [RHEA:24809]
Step 4 of 4: branched-chain-amino-acid transaminase (EC 2.6.1.42). Genes: ilvE_1 (TRM7615_00424, A0A2R8C3G0)
  L-leucine + 2-oxoglutarate = 4-methyl-2-oxopentanoate + L-glutamate [RHEA:18321]
  L-valine + 2-oxoglutarate = 3-methyl-2-oxobutanoate + L-glutamate [RHEA:24813]
  L-isoleucine + 2-oxoglutarate = (S)-3-methyl-2-oxopentanoate + L-glutamate [RHEA:24801]
